Organism: Rattus norvegicus (translated from human by orthology)
Evidence: text mining, prediction, high-throughput screens or automatic expansion of pathway diagrams; not curated as such by hand

Text-mined or predicted regulation:
A6JJR8 acts on [this gene product] [NetworKIN; PMID 17570479]
Gsk3b acts on [this gene product] [NetworKIN; PMID 17570479]
Foxa1 regulates transcription of [this gene product] [PAZAR, DoRothEA confidence D; PMID 21572391]
Transcription factors without a cited paper, each regulates transcription of [this gene product]: A0A8I5ZMQ8, A6IHU9, Egr1, Esr1, Gata3, Hnf4a, Tal1, Tfap2c [PAZAR, DoRothEA confidence D]; A0A8I6AEB9, Pax6 [ReMap, DoRothEA confidence D]

Target: Slc4a10
Identifier: Q80ZA5
Protein name: Sodium-driven chloride bicarbonate exchanger